Heme O biosynthesis in Thalassovita litoralis

Class: Porphyrin-containing compound metabolism. Proteins placed by automatic annotation (unreviewed entries).

Sub-pathway: heme O from protoheme
Step 1 of 1: heme o synthase (EC 2.5.1.141). Genes: ctaB (SAMN06265173_12211, A0A521EZS8)
  heme b + (2E,6E)-farnesyl diphosphate + H2O = Fe(II)-heme o + diphosphate [RHEA:28070]
